Organism: Chlamydomonas reinhardtii
Source: MapMan bin assignment (PLAZA 5.0)

Genes assigned to this bin (1):
- CHLRE_12g519900v5 (uncharacterized protein)

MapMan bin: Cell cycle organisation > organelle division > plastid division > peptidoglycan system > UDP-N-acetylmuramic acid pentapeptide formation > enzyme MurE
Identifier: 13.6.1.8.2.3
Parent bin: Cell cycle organisation > organelle division > plastid division > peptidoglycan system > UDP-N-acetylmuramic acid pentapeptide formation
